# Protein homeostasis > autophagy > initiation complex > multifunctional scaffold component ATG11

Organism: Micromonas commoda
Source: MapMan bin assignment (PLAZA 5.0)

Genes assigned to this bin (1):
- MCO10G226

Identifier: 19.3.1.3
Parent bin: Protein homeostasis > autophagy > initiation complex
